# Carbohydrate metabolism > nucleotide sugar biosynthesis > GDP-D-mannose biosynthesis

Organism: Spirodela polyrhiza
Source: MapMan bin assignment (MapMan store resource 545)

Carbohydrate metabolism > nucleotide sugar biosynthesis > GDP-D-mannose biosynthesis > GDP-D-mannose pyrophosphorylase (VTC1) (2):
spipo23g0012100, spipo6g0074300

Carbohydrate metabolism > nucleotide sugar biosynthesis > GDP-D-mannose biosynthesis > GDP-D-mannose pyrophosphorylase activator (KONJAC) (1):
- spipo9g0019200

Carbohydrate metabolism > nucleotide sugar biosynthesis > GDP-D-mannose biosynthesis > GDP-D-mannose pyrophosphohydrolase (NUDT9) (1):
- spipo6g0069100

Identifier: 3.13.1
Parent bin: Carbohydrate metabolism > nucleotide sugar biosynthesis
Child terms with annotated genes: Carbohydrate metabolism > nucleotide sugar biosynthesis > GDP-D-mannose biosynthesis > GDP-D-mannose pyrophosphorylase (VTC1) (2); Carbohydrate metabolism > nucleotide sugar biosynthesis > GDP-D-mannose biosynthesis > GDP-D-mannose pyrophosphorylase activator (KONJAC) (1); Carbohydrate metabolism > nucleotide sugar biosynthesis > GDP-D-mannose biosynthesis > GDP-D-mannose pyrophosphohydrolase (NUDT9) (1)
